Organism: Dictyostelium discoideum

Inferred computationally, by protein orthology, from the curated human pathway; names of forms and residue numbers follow that pathway's proteins.

Steps (the source gives no order):

Step 1: ITPK1 converts Ins-1,3,4-P3 to Ins-1,3,4,6-P4
Equation: I(1,3,4)P3 + ATP => I(1,3,4,6)P4 + ADP
Compartment: cytosol
Catalyst: ITPK1, inositol-1,3,4-trisphosphate 6-kinase activity (EC 2.7.1.159)
Where:
  I(1,3,4)P3 = 1D-myo-inositol 1,3,4-trisphosphate(6-)
  I(1,3,4,6)P4 = myo-inositol 1,3,4,6-tetrakisphosphate(8-)
References, PMID: 11042108, 18272466

Step 2: ITPK1 converts Ins-1,3,4-P3 to Ins-1,3,4,5-P4
Equation: I(1,3,4)P3 + ATP => I(1,3,4,5)P4 + ADP
Compartment: cytosol
Catalyst: ITPK1, inositol-1,3,4-trisphosphate 5-kinase activity (EC 2.7.1.159)
Where:
  I(1,3,4,5)P4 = 1D-myo-inositol 1,3,4,5-tetrakisphosphate(8-)
References, PMID: 11042108, 18272466

Step 3: Adenylate Kinase 3 is a GTP-AMP phosphotransferase
Equation: AMP + GTP => GDP + ADP
Compartment: mitochondrial matrix
Catalyst: AK3 (adkB), nucleoside triphosphate adenylate kinase activity (EC 2.7.4.10)
References, PMID: 218813

Step 4: ITPK1 converts Ins-3,4,5,6-P4 to Ins-1,3,4,5,6-P5
Equation: I(3,4,5,6)P4 + ATP => I(1,3,4,5,6)P5 + ADP
Compartment: cytosol
Catalyst: ITPK1, inositol-3,4,5,6-tetrakisphosphate 1-kinase activity (EC 2.7.1.134)
Where:
  I(3,4,5,6)P4 = 1D-myo-inositol 3,4,5,6-tetrakisphosphate(8-)
  I(1,3,4,5,6)P5 = myo-inositol 1,3,4,5,6-pentakisphosphate(10-)
References, PMID: 17616525, 18272466, 8662638

Step 5: MICAL1 produces NADP+, H2O2
Equation: O2 + NADPH => H2O2 + NADP+
Compartment: cytosol
Catalyst: MICAL1:FAD, monooxygenase activity
Where:
  MICAL1:FAD = complex of FAD(3-), Homologues of MICAL1
  Homologues of MICAL1 = any of limE, MICAL1 (DDB_G0293708), MICAL1 (DDB_G0290575), MICAL1 (DDB_G0281049), limD
References, PMID: 26845023, 17607945, 26935886, 16275926, 22116028, 21864500

Step 6: DOCKs bind to RhoGEFs
Equation: RAC1 (rac1A) + DOCK-GEFs => DOCK-GEFs:RAC1, CDC42
Compartment: cytosol
Where:
  DOCK-GEFs = any of Homologues of DOCK1, Homologues of DOCK9, Homologues of DOCK11, zizC(1-2047), Homologues of DOCK8, docD(1-1830), Homologues of DOCK3, Homologues of DOCK4, Homologues of DOCK5, Homologues of DOCK7, Homologues of DOCK10
  Homologues of DOCK1 = any of docA(1-1865), docC(1-1865), docD(1-1865), docB(1-1865)
  Homologues of DOCK9 = any of zizB(1-2069), zizC(1-2069), zizD(1-2069), zizA(1-2069)
  Homologues of DOCK11 = any of zizB(1-2073), zizC(1-2073), zizD(1-2073), zizA(1-2073)
  Homologues of DOCK8 = any of zizB(1-2099), zizC(1-2099), zizD(1-2099), zizA(1-2099)
  Homologues of DOCK3 = any of docA(1-2030), docC(1-2030), docD(1-2030), docB(1-2030)
  Homologues of DOCK4 = any of docA(1-1966), docC(1-1966), docD(1-1966), docB(1-1966)
  Homologues of DOCK5 = any of docA(1-1870), docC(1-1870), docD(1-1870), docB(1-1870)
  Homologues of DOCK7 = any of zizB(1-2140), zizC(1-2140), zizD(1-2140), zizA(1-2140)
  Homologues of DOCK10 = any of zizB(1-2186), zizC(1-2186), zizD(1-2186), zizA(1-2186)
  DOCK-GEFs:RAC1, CDC42 = complex of RAC1 (rac1A), DOCK-GEFs
References, PMID: 12432077, 17196961, 15247287, 12134158, 17027967, 15710388, 14638695, 17765544, 16025104

Genes (sub-pathways included) (18): DDB_G0281049, DDB_G0290575, DDB_G0293708, ITPK1, adkB, docA, docB, docC, docD, kif13, kif4, limD, limE, rac1A, zizA, zizB, zizC, zizD

These steps make up the pathway: Factors involved in megakaryocyte development and platelet production
Reactome R-DDI-983231

Part of: Hemostasis
Contains the pathways:
- Kinesins

References, PMID: 14702636, 16118320, 16856888, 16322778, 10613901, 15665109, 17934486, 12871295, 17635743, 15354260